Organism: Caballeronia catudaia. Proteins placed by automatic annotation (unreviewed entries).

Sub-pathway: L-glutamate from L-proline
Step 2 of 2: L-glutamate gamma-semialdehyde dehydrogenase (EC 1.2.1.88); proline dehydrogenase (EC 1.5.5.2). Genes: AWB75_00036 (A0A157Z195)
  L-glutamate 5-semialdehyde + NAD(+) + H2O = L-glutamate + NADH + 2 H(+) [RHEA:30235]
  L-proline + a quinone = (S)-1-pyrroline-5-carboxylate + a quinol + H(+) [RHEA:23784]

Pathway: L-proline degradation into L-glutamate (amino-acid degradation) in Caballeronia catudaia.
